RNA biosynthesis > DNA-dependent RNA polymerase (Pol) complexes > Pol I-V shared regulatory components > subunit 8
Chlamydomonas reinhardtii, MapMan bin assignment (PLAZA 5.0)

Identifier: 15.1.6.6
Parent bin: RNA biosynthesis > DNA-dependent RNA polymerase (Pol) complexes > Pol I-V shared regulatory components

Genes assigned to this bin (1):
- CHLRE_02g102800v5 (uncharacterized protein)
